Organism: Callorhinus ursinus. Proteins placed by automatic annotation (unreviewed entries).

Sub-pathway: serotonin from L-tryptophan
Step 1 of 2: tryptophan 5-monooxygenase (EC 1.14.16.4). Genes: TPH2 (A0A3Q7PZJ1), TPH1 (A0A3Q7QWQ9)
  (6R)-L-erythro-5,6,7,8-tetrahydrobiopterin + L-tryptophan + O2 = 5-hydroxy-L-tryptophan + (4aS,6R)-4a-hydroxy-L-erythro-5,6,7,8-tetrahydrobiopterin [RHEA:16709]

Pathway: serotonin biosynthesis (aromatic compound metabolism) in Callorhinus ursinus.
